# Thiamine metabolism - Candidatus Hamiltonella defensa (Acyrthosiphon pisum)
KEGG pathway hde00730
Organism: Candidatus Hamiltonella defensa (Acyrthosiphon pisum) (Prokaryotes > Bacteria > Enterobacteria > Williamhamiltonella)
Genes are placed on KEGG's reference pathway by orthology. The organism may not use every step.
Class: Metabolism > Metabolism of cofactors and vitamins

Reactions
- Thiamin monophosphate => Thiamin diphosphate. ATP + Thiamin monophosphate <=> ADP + Thiamin diphosphate (R00617, EC 2.7.4.16). Catalysed by thiamine-monophosphate kinase: thiL (HDEF_1928).
- Thiamin monophosphate => Thiamine. Thiamin monophosphate + H2O <=> Thiamine + Orthophosphate (R02135, EC 3.1.3.100). Catalysed by ribosome biogenesis GTPase / thiamine phosphate phosphatase: HDEF_0477.
- Thiamin diphosphate => Thiamin monophosphate. Thiamin diphosphate + H2O <=> Thiamin monophosphate + Orthophosphate (R00615, EC 3.6.1.-). Catalysed by ribosome biogenesis GTPase / thiamine phosphate phosphatase: HDEF_0477.
- Thiamin diphosphate => Thiamin triphosphate. Thiamin diphosphate + ADP <=> Thiamin triphosphate + AMP (R11319, EC 2.7.4.3). Catalysed by adenylate kinase: adk (HDEF_2095).
- D-Glyceraldehyde 3-phosphate + Pyruvate => 1-Deoxy-D-xylulose 5-phosphate. Pyruvate + D-Glyceraldehyde 3-phosphate <=> 1-Deoxy-D-xylulose 5-phosphate + CO2 (R05636, EC 2.2.1.7). Catalysed by 1-deoxy-D-xylulose-5-phosphate synthase: dxs (HDEF_1608).
- [Enzyme]-cysteine + L-Cysteine => [Enzyme]-S-sulfanylcysteine. [Enzyme]-cysteine + L-Cysteine <=> [Enzyme]-S-sulfanylcysteine + L-Alanine (R07460, EC 2.8.1.7). Catalysed by cysteine desulfurase: iscS (HDEF_0542).
